One subsystem of Aeromonas_bestiarum_S11_bc11_testmultiplegenomes (TheMEMOLab/SalmonMicrobialGenomeAtlas_SMGA), a genome-scale metabolic model of Aeromonas bestiarum: 7 reactions and 8 genes.

1. D-Fructose 1-Phosphate D-Glyceraldehyde-3-Phosphate-Lyase, EC 4.1.2.13
   D-Fructose 1-phosphate <-> Dihydroxyacetone phosphate + D-Glyceraldehyde  (cytosol)
   Genes: Aeromonas_bestiarum_S11_bc11__testmultiplegenomes.RAST.CDS.1147

2. Rhamnulose-1-phosphate aldolase, EC 4.1.2.19
   L-Rhamnulose 1-phosphate <-> Dihydroxyacetone phosphate + (S)-lactaldehyde  (cytosol)
   Genes: Aeromonas_bestiarum_S11_bc11__testmultiplegenomes.RAST.CDS.3813 or Aeromonas_bestiarum_S11_bc11__testmultiplegenomes.RAST.CDS.3814

3. Hexokinase (D-Fructose:ATP), EC 2.7.1.1, 2.7.1.4
   ATP + D-Fructose -> ADP + D-Fructose 6-phosphate + H+  (cytosol)
   Genes: Aeromonas_bestiarum_S11_bc11__testmultiplegenomes.RAST.CDS.1744

4. mannitol-1-phosphate 5-dehydrogenase, EC 1.1.1.17
   D-Mannitol 1-phosphate + NAD+ <-> D-Fructose 6-phosphate + H+ + NADH  (cytosol)
   Genes: Aeromonas_bestiarum_S11_bc11__testmultiplegenomes.RAST.CDS.4364

5. Mannose-6-Phosphate Isomerase, EC 5.3.1.8
   D-Mannose 6-phosphate <-> D-Fructose 6-phosphate  (cytosol)
   Genes: Aeromonas_bestiarum_S11_bc11__testmultiplegenomes.RAST.CDS.3390

6. L-rhamnose isomerase, EC 5.3.1.14
   L-Rhamnose <-> L-Rhamnulose  (cytosol)
   Genes: Aeromonas_bestiarum_S11_bc11__testmultiplegenomes.RAST.CDS.3807

7. rhamnulokinase, EC 2.7.1.5
   ATP + L-Rhamnulose -> ADP + H+ + L-Rhamnulose 1-phosphate  (cytosol)
   Genes: Aeromonas_bestiarum_S11_bc11__testmultiplegenomes.RAST.CDS.3808

Subsystem: Fructose and mannose metabolism